FMN biosynthesis in Streptomyces jumonjinensis

Class: Cofactor biosynthesis. Proteins placed by automatic annotation (unreviewed entries).

Sub-pathway: FMN from riboflavin (ATP route)
Step 1 of 1: riboflavin kinase (EC 2.7.1.26); FAD synthase (EC 2.7.7.2). Genes: FF041_05980 (A0A646KBU9)
  riboflavin + ATP = FMN + ADP + H(+) [RHEA:14357]
  FMN + ATP + H(+) = FAD + diphosphate [RHEA:17237]
